Organism: Brassica napus
Source: MapMan bin assignment (PLAZA 5.0)

Genes assigned to this bin (6):
A01p40750, A03p37780, A05p36700, C01p52380, C03p45850, C05p55150

MapMan bin: Protein homeostasis > ubiquitin-proteasome system > ubiquitin-fold protein conjugation > RUB/NEDD8 conjugation (neddylation) > RUB ligase E3 activities > RUB ligase E3 protein (DCN1)
Identifier: 19.2.2.3.4.2
Parent bin: Protein homeostasis > ubiquitin-proteasome system > ubiquitin-fold protein conjugation > RUB/NEDD8 conjugation (neddylation) > RUB ligase E3 activities
